Purine metabolism in Lachnoclostridium sp. SNUG30386 / [Clostridium] sp. CAG:43 (metagenomic species pangenome msp_0346)
Subsystem of Gut microbiome atlas model msp_0346, a genome-scale metabolic model of Lachnoclostridium sp. SNUG30386 / [Clostridium] sp. CAG:43 (metagenomic species pangenome msp_0346). It holds 66 reactions.
The model file names no subsystems; reactions are grouped by the subsystem or pathway that their identifiers have in BiGG, VMH, KEGG or MetaCyc, so a group may be only a fragment of its pathway.

1. ATP phosphohydrolase (protein-secreting), EC 3.6.1.3, 3.6.1.5, 3.6.1.8, 3.6.1.15, 3.6.3.1, 3.6.3.2, 3.6.3.3, 3.6.3.4, 3.6.3.5, 3.6.3.6, 3.6.3.7, 3.6.3.8, 3.6.3.9, 3.6.3.10, 3.6.3.11, 3.6.3.12, 3.6.3.14, 3.6.3.15, 3.6.3.16, 3.6.3.17, 3.6.3.18, 3.6.3.19, 3.6.3.20, 3.6.3.21, 3.6.3.22, 3.6.3.23, 3.6.3.24, 3.6.3.25, 3.6.3.26, 3.6.3.27, 3.6.3.28, 3.6.3.29, 3.6.3.30, 3.6.3.31, 3.6.3.32, 3.6.3.33, 3.6.3.34, 3.6.3.35, 3.6.3.36, 3.6.3.37, 3.6.3.38, 3.6.3.39, 3.6.3.40, 3.6.3.41, 3.6.3.42, 3.6.3.43, 3.6.3.44, 3.6.3.46, 3.6.3.47, 3.6.3.48, 3.6.3.49, 3.6.3.50, 3.6.3.51, 3.6.3.52, 3.6.3.53, 3.6.4.1, 3.6.4.2, 3.6.4.3, 3.6.4.4, 3.6.4.5, 3.6.4.6, 3.6.4.7, 3.6.4.8, 3.6.4.9, 3.6.4.10, 3.6.4.11, 3.6.1.-
   H2O + ATP => ADP + Phosphate + H+  (cytosol)

2. ATP pyrophosphate-lyase (cyclizing), EC 4.6.1.1
   ATP => PPi + cAMP  (cytosol)

3. Adenosine 3',5'-phosphate 5'-nucleotidohydrolase, EC 3.1.4.17
   H2O + cAMP => AMP  (cytosol)

4. ATP:AMP phosphotransferase, EC 2.7.4.3
   ATP + AMP <=> 2 ADP  (cytosol)

5. AMP phosphoribohydrolase, EC 3.2.2.4
   H2O + AMP <=> ribose-5-phosphate + Adenine  (cytosol)

6. AMP:pyrophosphate phosphoribosyltransferase, EC 2.4.2.7, 2.4.2.8
   PRPP + Adenine => PPi + AMP  (cytosol)

7. Adenine aminohydrolase, EC 3.5.4.2
   H2O + H+ + Adenine => NH3 + HYXN  (cytosol)

8. IMP:pyrophosphate phosphoribosyltransferase, EC 2.4.2.8
   PRPP + HYXN => PPi + IMP  (cytosol)

9. Inosine 5'-monophosphate phosphohydrolase, EC 3.1.3.5, 3.1.3.5
   H2O + IMP => Phosphate + H+ + Inosine  (cytosol)

10. Inosine ribohydrolase, EC 3.2.2.1, 3.2.2.2, 3.2.2.8
   H2O + Inosine <=> D-Ribose + HYXN  (cytosol)

11. Adenosine ribohydrolase, EC 3.2.2.1, 3.2.2.7, 3.2.2.8
   H2O + Adenosine <=> D-Ribose + Adenine  (cytosol)

12. Guanosine ribohydrolase, EC 3.2.2.1, 3.2.2.8
   H2O + Guanosine <=> D-Ribose + Guanine  (cytosol)

13. GMP:pyrophosphate phosphoribosyltransferase, EC 2.4.2.7, 2.4.2.8, 2.4.2.22
   PRPP + Guanine => PPi + GMP  (cytosol)

14. ATP:(d)GMP phosphotransferase, EC 2.7.4.8
   ATP + GMP <=> ADP + GDP  (cytosol)

15. Guanosine 5'-monophosphate phosphohydrolase, EC 3.1.3.5, 3.1.3.5
   H2O + GMP => Phosphate + H+ + Guanosine  (cytosol)

16. guanosine:orthophosphate ribosyltransferase, EC 2.4.2.1, 2.4.2.15
   Phosphate + H+ + Guanosine <=> Guanine + Ribose 1-phosphate  (cytosol)

17. Deoxyguanosine:orthophosphate ribosyltransferase, EC 2.4.2.1, 2.4.2.4
   Phosphate + H+ + Deoxyguanosine <=> Guanine + deoxyribose-1-phosphate  (cytosol)

18. Deoxyadenosine:orthophosphate ribosyltransferase, EC 2.4.2.1, 2.4.2.4
   Phosphate + H+ + Deoxyadenosine <=> Adenine + deoxyribose-1-phosphate  (cytosol)

19. Adenosine:orthophosphate ribosyltransferase, EC 2.4.2.1
   Phosphate + H+ + Adenosine <=> Adenine + Ribose 1-phosphate  (cytosol)

20. inosine:orthophosphate ribosyltransferase, EC 2.4.2.1, 2.4.2.15
   Phosphate + H+ + Inosine <=> HYXN + Ribose 1-phosphate  (cytosol)

21. Xanthine:NAD+ oxidoreductase, EC 1.17.1.4, 1.1.1.204
   H2O + NAD + HYXN <=> NADH + H+ + XAN  (cytosol)

22. xanthine:NAD+ oxidoreductase, EC 1.17.1.4, 1.1.1.204
   H2O + NAD + XAN => NADH + H+ + Urate  (cytosol)

23. XMP:pyrophosphate phosphoribosyltransferase, EC 2.4.2.22, 2.4.2.8
   PRPP + XAN => PPi + XMP  (cytosol)

24. IMP:NAD+ oxidoreductase, EC 1.1.1.205
   H2O + NAD + IMP <=> NADH + H+ + XMP  (cytosol)

25. Xanthosine-5'-phosphate:ammonia ligase (AMP-forming), EC 6.3.4.1, 6.3.5.2
   ATP + NH3 + XMP <=> PPi + AMP + H+ + GMP  (cytosol)

26. Xanthosine-5'-phosphate:L-glutamine amido-ligase (AMP-forming), EC 6.3.5.2
   H2O + ATP + L-Glutamine + XMP => PPi + AMP + L-Glutamate + H+ + GMP  (cytosol)

27. Xanthosine 5'-phosphate phosphohydrolase, EC 3.1.3.5, 3.1.3.5
   H2O + XMP => Phosphate + H+ + Xanthosine  (cytosol)

28. Xanthosine:orthophosphate ribosyltransferase, EC 2.4.2.1
   Phosphate + H+ + Xanthosine <=> XAN + Ribose 1-phosphate  (cytosol)

29. Deoxyinosine:orthophosphate ribosyltransferase, EC 2.4.2.1, 2.4.2.4
   Phosphate + H+ + Deoxyinosine <=> HYXN + deoxyribose-1-phosphate  (cytosol)

30. IMP 1,2-hydrolase (decyclizing), EC 3.5.4.10
   H2O + IMP <=> FAICAR  (cytosol)

31. IMP:L-aspartate ligase (GDP-forming), EC 6.3.4.4
   GTP + L-Aspartate + IMP <=> Phosphate + GDP + 2 H+ + Adenylosuccinate  (cytosol)

32. N6-(1,2-Dicarboxyethyl)AMP AMP-lyase, EC 4.3.2.2
   Adenylosuccinate <=> AMP + Fumarate  (cytosol)

33. 1-(5'-Phosphoribosyl)-5-amino-4-(N-succinocarboxamide)-imidazole, EC 4.3.2.2
   SAICAR <=> Fumarate + AICAR  (cytosol)

34. 10-Formyltetrahydrofolate:5'-phosphoribosyl-5-amino-4-, EC 2.1.2.3
   10-Formyltetrahydrofolate + AICAR => Tetrahydrofolate + FAICAR  (cytosol)

35. Adenosine 5'-monophosphate phosphohydrolase, EC 3.1.3.5, 3.1.3.5
   H2O + AMP => Phosphate + H+ + Adenosine  (cytosol)

36. ATP:adenosine 5'-phosphotransferase, EC 2.7.1.20, 2.7.1.74
   ATP + Adenosine => ADP + AMP  (cytosol)

37. Adenosine aminohydrolase, EC 3.5.4.4
   H2O + H+ + Adenosine => NH3 + Inosine  (cytosol)

38. P1,P4-Bis(5'-adenosyl) tetraphosphate nucleotidohydrolase, EC 3.6.1.17
   H2O + AppppA => ATP + AMP  (cytosol)

39. Guanosine 5'-triphosphate pyrophosphohydrolase, EC 3.6.1.8, 3.6.1.19
   H2O + GTP => PPi + GMP  (cytosol)

40. ATP:GTP 3'-pyrophosphotransferase, EC 2.7.6.5
   ATP + GTP => AMP + Guanosine 5'-triphosphate,3'-diphosphate  (cytosol)

41. Guanosine 3'-diphosphate 5'-triphosphate 5'-phosphohydrolase, EC 3.6.1.11, 3.6.1.40
   H2O + Guanosine 5'-triphosphate,3'-diphosphate => Phosphate + H+ + Guanosine 3',5'-bis(diphosphate)  (cytosol)

42. Guanosine-3',5'-bis(diphosphate) 3'-pyrophosphohydrolase, EC 3.1.7.2
   H2O + Guanosine 3',5'-bis(diphosphate) => PPi + GDP  (cytosol)

43. GTP:pyruvate O2-phosphotransferase, EC 2.7.1.40
   GDP + Phosphoenolpyruvate => Pyruvate + GTP  (cytosol)

44. GTP pyrophosphate-lyase (cyclizing), EC 4.6.1.1, 4.6.1.2
   GTP => PPi + cGMP  (cytosol)

45. Inosine 5'-triphosphate pyrophosphohydrolase, EC 3.6.1.8, 3.6.1.19
   H2O + ITP => PPi + IMP  (cytosol)

46. (-)-Ureidoglycolate urea-lyase, EC 4.3.2.3
   Ureidoglycolate => Glyoxalate + Urea  (cytosol)

47. ADPribose ribophosphohydrolase, EC 3.6.1.13
   H2O + ADPribose => AMP + ribose-5-phosphate  (cytosol)

48. 5-Phosphoribosylamine:pyrophosphate phosphoribosyltransferase, EC 2.4.2.14
   H2O + L-Glutamine + PRPP => PPi + L-Glutamate + 5-Phosphoribosylamine  (cytosol)

49. 5-Phospho-D-ribosylamine:glycine ligase (ADP-forming), EC 6.3.4.13
   ATP + Glycine + 5-Phosphoribosylamine => ADP + Phosphate + H+ + GAR  (cytosol)

50. 10-Formyltetrahydrofolate:5'-phosphoribosylglycinamide, EC 2.1.2.2
   10-Formyltetrahydrofolate + GAR => H+ + Tetrahydrofolate + N-Formyl-GAR  (cytosol)

51. 5'-Phosphoribosylformylglycinamide:L-glutamine amido-ligase, EC 6.3.5.3
   H2O + ATP + L-Glutamine + N-Formyl-GAR => ADP + Phosphate + L-Glutamate + H+ + 5'-Phosphoribosylformylglycinamidine  (cytosol)

52. 2-(Formamido)-N1-(5-phosphoribosyl)acetamidine cyclo-ligase, EC 6.3.3.1
   ATP + 5'-Phosphoribosylformylglycinamidine <=> ADP + Phosphate + H+ + AIR  (cytosol)

53. P1,P4-Bis(5'-nucleosyl)-tetraphosphate nucleotidohydrolase, EC 3.6.1.17
   H2O + GppppG => GTP + GMP  (cytosol)

54. Deoxyadenosine aminohydrolase, EC 3.5.4.4
   H2O + H+ + Deoxyadenosine => NH3 + Deoxyinosine  (cytosol)

55. P1,P4-Bis(5'-nucleosyl)-tetraphosphate nucleotidohydrolase, EC 3.6.1.17
   H2O + XppppX => XMP + XTP  (cytosol)

56. XTP pyrophosphohydrolase, EC 3.6.1.19
   H2O + XTP => PPi + XMP  (cytosol)

57. 2'-Deoxyinosine-5'-triphosphate pyrophosphohydrolase, EC 3.6.1.19
   H2O + dITP => PPi + dIMP  (cytosol)

58. 1-(5'-Phosphoribosyl)-5-amino-4-imidazolecarboxamide:pyrophosphate, EC 2.4.2.7
   PRPP + 5-Amino-4-imidazolecarboxyamide => PPi + AICAR  (cytosol)

59. 1-(5-Phosphoribosyl)-5-amino-4-carboxyimidazole:L-aspartate ligase, EC 6.3.2.6
   ATP + L-Aspartate + 5'-Phosphoribosyl-4-carboxy-5-aminoimidazole => ADP + Phosphate + 2 H+ + SAICAR  (cytosol)

60. 5-carboxyamino-1-(5-phospho-D-ribosyl)imidazole carboxymutase, EC 5.4.99.18
   5'-Phosphoribosyl-4-carboxy-5-aminoimidazole => H+ + 5-phosphoribosyl-5-carboxyaminoimidazole  (cytosol)

61. Ribonucleotide reductase: GTP, EC 1.17.4.2
   GTP + trdrd => H2O + dGTP + trdox  (cytosol)

62. 2'-Deoxyguanosine 5'-triphosphate pyrophosphohydrolase, EC 3.6.1.19
   H2O + dGTP => PPi + dGMP  (cytosol)

63. 2'-Deoxyguanosine 5'-monophosphate phosphohydrolase, EC 3.1.3.5, 3.1.3.5
   H2O + dGMP => Phosphate + H+ + Deoxyguanosine  (cytosol)

64. dGTP triphosphohydrolase, EC 3.1.5.1
   H+ + Deoxyguanosine + Triphosphate => H2O + dGTP  (cytosol)

65. ATP:(d)GMP phosphotransferase, EC 2.7.4.12, 2.7.4.8
   ATP + dGMP <=> ADP + dGDP  (cytosol)

66. dATP:pyruvate O2-phosphotransferase, EC 2.7.1.40
   Phosphoenolpyruvate + dGDP => Pyruvate + dGTP  (cytosol)